NAD biosynthesis in Aliamphritea ceti KCTC 42154

Genome GCF_024347215.1 (Gammaproteobacteria); 7 of 9 orthologous groups present.

- NadB, Aspartate oxidase (COG0029; EC 1.4.3.16): OCU49_RS05650 (WP_261844006.1, 530 aa)
- NadA, Quinolinate synthase (COG0379; EC 2.5.1.72): OCU49_RS14285 (WP_261841239.1, 350 aa)
- NadC, Nicotinate-nucleotide pyrophosphorylase (COG0157; EC 2.4.2.19): OCU49_RS07005 (WP_261844266.1, 283 aa)
- PncB, Nicotinate phosphoribosyltransferase (COG1488; EC 6.3.4.21): OCU49_RS00620 (WP_261843094.1, 466 aa)
- NadD, Nicotinate mononucleotide adenylyltransferase (COG1057; EC 2.7.7.18): OCU49_RS04885 (WP_261843862.1, 221 aa)
- NadE, NAD+ synthase (COG0171; EC 6.3.1.5): OCU49_RS02580 (WP_261843471.1, 276 aa)
- PncC, Nicotinamide mononucleotide deamidase (COG1546; EC 3.5.1.42): OCU49_RS20830 (WP_261842463.1, 165 aa)
Not found in this genome: NadR (COG1056), NadR3 (COG3172)
